2-deoxy-D-ribose 1-phosphate degradation in Desulfuromonas acetoxidans DSM 684

Class: Carbohydrate degradation. Proteins placed by automatic annotation (unreviewed entries).

Sub-pathway: D-glyceraldehyde 3-phosphate and acetaldehyde from 2-deoxy-alpha-D-ribose 1-phosphate
Step 2 of 2: deoxyribose-phosphate aldolase (EC 4.1.2.4). Genes: deoC (Dace_1318, Q1JZ38)
  2-deoxy-D-ribose 5-phosphate = D-glyceraldehyde 3-phosphate + acetaldehyde [RHEA:12821]
